A KEGG organism pathway
Organism: Ferribacterium limneticum (Prokaryotes > Bacteria > Betaproteobacteria > Ferribacterium)
Genes are placed on KEGG's reference pathway by orthology. The organism may not use every step.

Reactions:
- Acetyl-CoA <=> Acetoacetyl-CoA. 2 Acetyl-CoA <=> CoA + Acetoacetyl-CoA (R00238, EC 2.3.1.9). Catalysed by acetyl-CoA C-acetyltransferase: KI610_00555, KI610_07945, KI610_09240.
- (S)-3-Hydroxy-3-methylglutaryl-CoA => Acetoacetate + Acetyl-CoA. (S)-3-Hydroxy-3-methylglutaryl-CoA <=> Acetyl-CoA + Acetoacetate (R01360, EC 4.1.3.4). Catalysed by hydroxymethylglutaryl-CoA lyase: KI610_00510.
- Succinate semialdehyde => Succinate. Succinate semialdehyde + NAD+ + H2O <=> Succinate + NADH + H+ (R00713, EC 1.2.1.16). Catalysed by succinate-semialdehyde dehydrogenase / glutarate-semialdehyde dehydrogenase: KI610_17915.
- Succinate semialdehyde => Succinate. Succinate semialdehyde + NADP+ + H2O <=> Succinate + NADPH + H+ (R00714, EC 1.2.1.16, 1.2.1.79). Catalysed by succinate-semialdehyde dehydrogenase / glutarate-semialdehyde dehydrogenase: KI610_17915.
- Acetoacetyl-CoA <=> Acetoacetate. Acetoacetyl-CoA + Acetate <=> Acetoacetate + Acetyl-CoA (R01359, EC 2.8.3.8). Catalysed by acetate CoA/acetoacetate CoA-transferase alpha subunit: atoD (KI610_13140), atoD (KI610_13780); acetate CoA/acetoacetate CoA-transferase beta subunit: KI610_13135, KI610_13775.
- Acetoacetate => Acetoacetyl-CoA. ATP + Acetoacetate + CoA <=> AMP + Diphosphate + Acetoacetyl-CoA (R01357, EC 6.2.1.16). Catalysed by acetoacetyl-CoA synthetase: KI610_00935.
- Succinate <=> Fumarate. Quinone + Succinate <=> Hydroquinone + Fumarate (R02164, EC 1.3.5.1). Catalysed by succinate dehydrogenase flavoprotein subunit: sdhA (KI610_15040); succinate dehydrogenase iron-sulfur subunit: KI610_15035; succinate dehydrogenase cytochrome b subunit: sdhC (KI610_15050); succinate dehydrogenase membrane anchor subunit: sdhD (KI610_15045).
- Pyruvate => (S)-2-Acetolactate. (S)-2-Acetolactate + CO2 <=> 2 Pyruvate (R00226, EC 2.2.1.6). Catalysed by acetolactate synthase I/II/III large subunit: ilvB (KI610_07685), ilvB (KI610_14400); acetolactate synthase I/III small subunit: ilvN (KI610_07690), ilvN (KI610_14405).
- Pyruvate => Acetyl-CoA. 2 Reduced ferredoxin + Acetyl-CoA + CO2 + 2 H+ <=> 2 Oxidized ferredoxin + Pyruvate + CoA (R01196, EC 1.2.7.1). Catalysed by pyruvate-ferredoxin/flavodoxin oxidoreductase: nifJ (KI610_14900).
- Butanal => Butanoyl-CoA. Butanal + CoA + NAD+ <=> Butanoyl-CoA + NADH + H+ (R01172, EC 1.2.1.10, 1.2.1.87). Catalysed by acetaldehyde/propanal dehydrogenase: KI610_08590, KI610_13430, KI610_15455.
- Butanoyl-CoA => Crotonoyl-CoA. Butanoyl-CoA + FAD <=> FADH2 + Crotonoyl-CoA (R01175, EC 1.3.8.1). Catalysed by butyryl-CoA dehydrogenase: KI610_00545.
- Butanoyl-CoA <=> Butanoic acid. Butanoyl-CoA + Acetate <=> Butanoic acid + Acetyl-CoA (R01179, EC 2.8.3.8). Catalysed by acetate CoA/acetoacetate CoA-transferase alpha subunit: atoD; acetate CoA/acetoacetate CoA-transferase beta subunit: KI610_13135, KI610_13775.
- Crotonoyl-CoA <=> (S)-3-Hydroxybutanoyl-CoA. (S)-3-Hydroxybutanoyl-CoA <=> Crotonoyl-CoA + H2O (R03026, EC 4.2.1.17). Catalysed by enoyl-CoA hydratase: KI610_13170, KI610_00925; 3-hydroxyacyl-CoA dehydrogenase / enoyl-CoA hydratase / 3-hydroxybutyryl-CoA epimerase: KI610_09245.
- (S)-3-Hydroxybutanoyl-CoA <=> Acetoacetyl-CoA. (S)-3-Hydroxybutanoyl-CoA + NAD+ <=> Acetoacetyl-CoA + NADH + H+ (R01975, EC 1.1.1.35). Catalysed by 3-hydroxyacyl-CoA dehydrogenase / enoyl-CoA hydratase / 3-hydroxybutyryl-CoA epimerase: KI610_09245; 3-hydroxyacyl-CoA dehydrogenase: KI610_09255.
- (S)-3-Hydroxybutanoyl-CoA <=> Acetoacetyl-CoA. (S)-3-Hydroxybutanoyl-CoA + NADP+ <=> Acetoacetyl-CoA + NADPH + H+ (R01976, EC 1.1.1.157). Catalysed by 3-hydroxybutyryl-CoA dehydrogenase: KI610_13165.
- (S)-3-Hydroxybutanoyl-CoA <=> (R)-3-Hydroxybutanoyl-CoA (R03276, EC 5.1.2.3). Catalysed by 3-hydroxyacyl-CoA dehydrogenase / enoyl-CoA hydratase / 3-hydroxybutyryl-CoA epimerase: KI610_09245.
- (R)-3-Hydroxybutanoyl-CoA <=> Acetoacetyl-CoA. (R)-3-Hydroxybutanoyl-CoA + NADP+ <=> Acetoacetyl-CoA + NADPH + H+ (R01977, EC 1.1.1.36). Catalysed by acetoacetyl-CoA reductase: phbB (KI610_14430), phbB (KI610_14435).
- (R)-3-Hydroxybutanoyl-CoA <=> Crotonoyl-CoA. (R)-3-Hydroxybutanoyl-CoA <=> Crotonoyl-CoA + H2O (R03027, EC 4.2.1.55). Catalysed by 3-hydroxybutyryl-CoA dehydratase: KI610_03225.
- (R)-3-Hydroxybutanoyl-CoA <=> Poly-beta-hydroxybutyrate. n (R)-3-Hydroxybutanoyl-CoA <=> Poly-beta-hydroxybutyrate + n CoA (R04254, EC 2.3.1.304). Catalysed by poly[(R)-3-hydroxyalkanoate] polymerase subunit PhaC: phaC (KI610_00585), KI610_05130, phaC (KI610_14440).
- Succinyl-CoA <=> Succinate. Succinyl-CoA + Acetate <=> Acetyl-CoA + Succinate (R10343, EC 2.8.3.18). Catalysed by succinyl-CoA:acetate CoA-transferase: KI610_14465.

This pathway is Butanoate metabolism - Ferribacterium limneticum.
KEGG pathway fle00650
Class: Metabolism > Carbohydrate metabolism
